Protein biosynthesis > organelle machinery > plastidial ribosome > small ribosomal subunit proteome > component psRPS5
Salvia bowleyana, MapMan bin assignment (PLAZA 5.0)

Identifier: 17.7.2.2.5
Parent bin: Protein biosynthesis > organelle machinery > plastidial ribosome > small ribosomal subunit proteome

Genes assigned to this bin (2):
- SalBow7G3926
- SalBow7G0434
